AMP biosynthesis via de novo pathway in Neisseria shayeganii 871

Class: Purine metabolism. Proteins placed by automatic annotation (unreviewed entries).

Sub-pathway: AMP from IMP
Step 1 of 2: adenylosuccinate synthase (EC 6.3.4.4). Genes: purA (HMPREF9371_0242, G4CF53)
  IMP + L-aspartate + GTP = N(6)-(1,2-dicarboxyethyl)-AMP + GDP + phosphate + 2 H(+) [RHEA:15753]
Step 2 of 2: adenylosuccinate lyase (EC 4.3.2.2). Genes: purB (HMPREF9371_1468, G4CIM9)
  (2S)-2-[5-amino-1-(5-phospho-beta-D-ribosyl)imidazole-4-carboxamido]succinate = 5-amino-1-(5-phospho-beta-D-ribosyl)imidazole-4-carboxamide + fumarate [RHEA:23920]
  N(6)-(1,2-dicarboxyethyl)-AMP = fumarate + AMP [RHEA:16853]
